Purine biosynthesis in Lacunisphaera limnophila IG16b

Genome GCF_001746835.1 (Verrucomicrobiota); 16 of 20 orthologous groups present.

- PurF, Glutamine phosphoribosylpyrophosphate amidotransferase (COG0034; EC 2.4.2.14): Verru16B_RS11890 (WP_069962484.1, 637 aa)
- PurD, Phosphoribosylamine-glycine ligase (COG0151; EC 6.3.4.13): Verru16B_RS09790 (WP_069962112.1, 429 aa)
- PurN, Folate-dependent phosphoribosylglycinamide formyltransferase (COG0299; EC 2.1.2.2): Verru16B_RS10560 (WP_069962254.1, 192 aa)
- PurU, Formyltetrahydrofolate hydrolase (COG0788; EC 3.5.1.10): Verru16B_RS04095 (WP_069961096.1, 284 aa)
- PurL1, Phosphoribosylformylglycinamidine (FGAM) synthase, synthetase domain (COG0046; EC 6.3.5.3): Verru16B_RS11885 (WP_237023406.1, 1334 aa)
- PurL2, Phosphoribosylformylglycinamidine (FGAM) synthase, glutamine amidotransferase domain (COG0047; EC 6.3.5.3): Verru16B_RS11885 (WP_237023406.1, 1334 aa)
- PurM, Phosphoribosylaminoimidazole (AIR) synthetase (COG0150; EC 6.3.3.1): Verru16B_RS11895 (WP_069962485.1, 368 aa)
- PurK, Phosphoribosylaminoimidazole carboxylase (NCAIR synthetase) (COG0026; EC 6.3.4.18): Verru16B_RS04265 (WP_069961126.1, 375 aa)
- PurE, Phosphoribosylcarboxyaminoimidazole (NCAIR) mutase (COG0041; EC 5.4.99.18): Verru16B_RS04270 (WP_069961127.1, 162 aa)
- PurC, Phosphoribosylaminoimidazole-succinocarboxamide (SAICAR) synthase (COG0152; EC 6.3.2.6): Verru16B_RS07070 (WP_069961619.1, 303 aa)
- PurB, Adenylosuccinate lyase (COG0015; EC 4.3.2.2): Verru16B_RS06115 (WP_237023479.1, 481 aa)
- PurH, Phosphoribosylaminoimidazolecarboxamide formyltransferase (AICAR transformylase) (COG0138; EC 2.1.2.3): Verru16B_RS15325 (WP_069963101.1, 515 aa)
- PurA, Adenylosuccinate synthase (COG0104; EC 6.3.4.4): Verru16B_RS16050 (WP_069963235.1, 507 aa)
- GuaB, IMP dehydrogenase/GMP reductase (COG0516; EC 1.1.1.205): Verru16B_RS16030 (WP_069963231.1, 524 aa)
- GuaA1, GMP synthase, glutamine amidotransferase domain (COG0518; EC 6.3.5.2): Verru16B_RS02215 (WP_069960758.1, 512 aa)
- GuaA2, GMP synthase, PP-ATPase domain/subunit (COG0519; EC 6.3.5.2): Verru16B_RS02215 (WP_069960758.1, 512 aa)
Not found in this genome: PurT (COG0027), PurS (COG1828), PurP (COG1759), PurO (COG3363)
